# Lipopolysaccharide biosynthesis - Amylibacter sp. IMCC11727
KEGG pathway amyl00540
Organism: Amylibacter sp. IMCC11727 (Prokaryotes > Bacteria > Alphaproteobacteria > Amylibacter)
Genes are placed on KEGG's reference pathway by orthology. The organism may not use every step.
Only part of this genome's gene assignments is listed here.
Class: Metabolism > Glycan biosynthesis and metabolism

Lipopolysaccharide (LPS) is the major component of the outer membrane of Gram-negative bacteria consisting of three domains: a hydrophobic anchor called lipid A, a non-repeating core oligosaccharide (OS) and a repetitive glycan polymer called O-antigen or O-polysaccharide (O-PS). The enzymes for the biosynthesis of lipid A are well conserved among Gram-negative bacterial species. The core OS connecting lipid A with O-antigen is divided into inner and outer parts. Five core types, K-12 and R1-R4, are identified in Escherichia coli, with the common inner part composed of Kdo (ketodeoxyoctulosonic acid) and Hep (heptose) residues and the outer part made of various sugar residues. O-antigen is the most variable part used for serotyping of pathogenic Escherichia coli, where about 170 types are known. All three domains are involved in toxicity, pathogenicity, antimicrobial resistance and other activities.

KDO2-lipid A biosynthesis, Raetz pathway, LpxL-LpxM type (module M00060, partly present):
(1) UDP-N-acetyl-alpha-D-glucosamine => UDP-3-O-(3-hydroxytetradecanoyl)-N-acetylglucosamine. (3R)-3-Hydroxytetradecanoyl-[acyl-carrier protein] + UDP-N-acetyl-alpha-D-glucosamine <=> Acyl-carrier protein + UDP-3-O-(3-hydroxytetradecanoyl)-N-acetylglucosamine (R04567, EC 2.3.1.129). Catalysed by UDP-N-acetylglucosamine acyltransferase: lpxA (QBD29_11240).
(2) UDP-3-O-(3-hydroxytetradecanoyl)-N-acetylglucosamine => UDP-3-O-(3-hydroxytetradecanoyl)-D-glucosamine. UDP-3-O-(3-hydroxytetradecanoyl)-N-acetylglucosamine + H2O <=> UDP-3-O-(3-hydroxytetradecanoyl)-D-glucosamine + Acetate (R04587, EC 3.5.1.108). Catalysed by UDP-3-O-[3-hydroxymyristoyl] N-acetylglucosamine deacetylase: lpxC (QBD29_13460).
(3) UDP-3-O-(3-hydroxytetradecanoyl)-D-glucosamine => UDP-2,3-bis(3-hydroxytetradecanoyl)glucosamine. UDP-3-O-(3-hydroxytetradecanoyl)-D-glucosamine + (3R)-3-Hydroxytetradecanoyl-[acyl-carrier protein] <=> UDP-2,3-bis(3-hydroxytetradecanoyl)glucosamine + Acyl-carrier protein (R04550, EC 2.3.1.191). Catalysed by UDP-3-O-[3-hydroxymyristoyl] glucosamine N-acyltransferase: lpxD (QBD29_09245).
(4) UDP-2,3-bis(3-hydroxytetradecanoyl)glucosamine => Lipid X. UDP-2,3-bis(3-hydroxytetradecanoyl)glucosamine + H2O <=> UMP + Lipid X (R04549, EC 3.6.1.54). Catalysed by UDP-2,3-diacylglucosamine hydrolase: lpxI (QBD29_11235).
(5) UDP-2,3-bis(3-hydroxytetradecanoyl)glucosamine + Lipid X => Lipid A disaccharide. UDP-2,3-bis(3-hydroxytetradecanoyl)glucosamine + Lipid X <=> UDP + Lipid A disaccharide (R04606, EC 2.4.1.182). Catalysed by lipid-A-disaccharide synthase: lpxB (QBD29_11230).
(6) Lipid A disaccharide => 2,3,2'3'-Tetrakis(3-hydroxytetradecanoyl)-D-glucosaminyl-1,6-beta-D-glucosamine 1,4'-bisphosphate. ATP + Lipid A disaccharide <=> ADP + 2,3,2'3'-Tetrakis(3-hydroxytetradecanoyl)-D-glucosaminyl-1,6-beta-D-glucosamine 1,4'-bisphosphate (R04657, EC 2.7.1.130). Catalysed by tetraacyldisaccharide 4'-kinase: lpxK (QBD29_02280).
(7) 2,3,2'3'-Tetrakis(3-hydroxytetradecanoyl)-D-glucosaminyl-1,6-beta-D-glucosamine 1,4'-bisphosphate => 3-Deoxy-D-manno-octulosonyl-lipid IV(A). Reaction R04658.
(8) 3-Deoxy-D-manno-octulosonyl-lipid IV(A) => KDO2-lipid IVA. Reaction R05074.
(9) KDO2-lipid IVA => Lauroyl-KDO2-lipid IV(A). Dodecanoyl-[acyl-carrier protein] + KDO2-lipid IVA <=> Lauroyl-KDO2-lipid IV(A) + Acyl-carrier protein (R05146, EC 2.3.1.241). Catalysed by Kdo2-lipid IVA lauroyltransferase/acyltransferase: QBD29_01590.
(10) Lauroyl-KDO2-lipid IV(A) => KDO2-lipid A. Reaction R05075.

Further reactions:
  Lipid IVB => Deacyl-lipid IVB. Lipid IVB + H2O <=> Deacyl-lipid IVB + (R)-3-Hydroxymyristic acid (R12198, EC 3.1.1.-). Catalysed by lipid A 3-O-deacylase: QBD29_03940.
  2,3,2'3'-Tetrakis(3-hydroxytetradecanoyl)-D-glucosaminyl-1,6-beta-D-glucosamine 1,4'-bisphosphate => Deacyl-lipid IVA. 2,3,2'3'-Tetrakis(3-hydroxytetradecanoyl)-D-glucosaminyl-1,6-beta-D-glucosamine 1,4'-bisphosphate + H2O <=> Deacyl-lipid IVA + (R)-3-Hydroxymyristic acid (R12199, EC 3.1.1.-). Catalysed by lipid A 3-O-deacylase: QBD29_03940.
  Octadecanoyl-[acyl-carrier protein] + H. pylori KDO2-lipid IVA <=> Stearoyl-KDO2-lipid IVA + Acyl-carrier protein (R12193, EC 2.3.1.-). Catalysed by Kdo2-lipid IVA lauroyltransferase/acyltransferase: QBD29_01590.
